Organism: Pantoea alhagi. Proteins placed by automatic annotation (unreviewed entries).

Member: tRNA (guanine(46)-N(7))-methyltransferase (EC 2.1.1.33). Genes: trmB (B1H58_10870, A0A1W6B616)
  guanosine(46) in tRNA + S-adenosyl-L-methionine = N(7)-methylguanosine(46) in tRNA + S-adenosyl-L-homocysteine [RHEA:42708]

Pathway: N(7)-methylguanine-tRNA biosynthesis (trna modification) in Pantoea alhagi.
